Amino acid metabolism > degradation > cysteine > mercaptopyruvate sulfurtransferase
Glycine max, MapMan bin assignment (PLAZA 5.0)

Identifier: 4.2.6.1
Parent bin: Amino acid metabolism > degradation > cysteine

Genes assigned to this bin (2):
- LOC100796802 (thiosulfate/3-mercaptopyruvate sulfurtransferase 2)
- LOC100798053 (thiosulfate/3-mercaptopyruvate sulfurtransferase 1, mitochondrial)
